Organism: Cutibacterium avidum ATCC 25577. Proteins placed by automatic annotation (unreviewed entries).

Member: beta-ketoacyl-[acyl-carrier-protein] synthase III (EC 2.3.1.180). Genes: fabH (HMPREF9153_1978, G4CZV6)
  malonyl-[ACP] + acetyl-CoA + H(+) = 3-oxobutanoyl-[ACP] + CO2 + CoA [RHEA:12080]
Other members. Genes: acp (HMPREF9153_1979, G4CZV7)

Pathway: fatty acid biosynthesis (lipid metabolism) in Cutibacterium avidum ATCC 25577.
